Hexose metabolism in [Mannheimia] succiniciproducens MBEL55E

Class: Carbohydrate metabolism. Proteins placed by automatic annotation (unreviewed entries).

Member: aldose 1-epimerase (EC 5.1.3.3). Genes: galM (MS0649, Q65UV4)
  alpha-D-glucose = beta-D-glucose [RHEA:10264]
